A KEGG organism pathway
Organism: Actinomadura sp. WMMB 499 (Prokaryotes > Bacteria > Actinomycetota > Actinomadura)
The steps and any description are KEGG's general ones. This genome's genes are matched to them by orthology.

## Reactions
- 2,5-Dioxopentanoate => 2-Oxoglutarate. 2,5-Dioxopentanoate + NADP+ + H2O <=> 2-Oxoglutarate + NADPH + H+ (R00264, EC 1.2.1.26). Catalysed by 2,5-dioxopentanoate dehydrogenase: F7P10_00030.
- L-Alanine <=> D-Alanine (R00401, EC 5.1.1.1). Catalysed by alanine racemase: F7P10_25355.
- D-Alanine => D-Alanyl-D-alanine. ATP + 2 D-Alanine <=> ADP + Orthophosphate + D-Alanyl-D-alanine (R01150, EC 6.3.2.4). Catalysed by D-alanine-D-alanine ligase: F7P10_20600, F7P10_33680.
- D-Alanine => O-D-Alanyl-poly(ribitol phosphate). ATP + D-Alanine + Poly(ribitol phosphate) <=> AMP + Diphosphate + O-D-Alanyl-poly(ribitol phosphate) (R02718, EC 6.1.1.13). Catalysed by D-alanine--poly(phosphoribitol) ligase subunit 1: F7P10_04550.
- D-Glutamine => D-Glutamate. D-Glutamine + H2O <=> D-Glutamate + Ammonia (R01579, EC 3.5.1.2). Catalysed by phosphoribosylformylglycinamidine synthase subunit PurQ / glutaminase: purQ (F7P10_22960).
- D-Glutamate => UDP-N-acetylmuramoyl-L-alanyl-D-glutamate. ATP + UDP-N-acetylmuramoyl-L-alanine + D-Glutamate <=> ADP + Orthophosphate + UDP-N-acetylmuramoyl-L-alanyl-D-glutamate (R02783, EC 6.3.2.9). Catalysed by UDP-N-acetylmuramoylalanine--D-glutamate ligase: F7P10_37035.
- L-Glutamate <=> D-Glutamate (R00260, EC 5.1.1.3). Catalysed by glutamate racemase: F7P10_27510.
- D-Phenylalanine => Phenylpyruvate. D-Phenylalanine + H2O + Quinone <=> Phenylpyruvate + Ammonia + Hydroquinone (R01374, EC 1.4.5.1). Catalysed by D-amino-acid dehydrogenase: F7P10_23705.
- LL-2,6-Diaminoheptanedioate <=> meso-2,6-Diaminoheptanedioate (R02735, EC 5.1.1.7). Catalysed by diaminopimelate epimerase: dapF (F7P10_33460).
- meso-2,6-Diaminoheptanedioate => L-Lysine. meso-2,6-Diaminoheptanedioate <=> L-Lysine + CO2 (R00451, EC 4.1.1.20). Catalysed by diaminopimelate decarboxylase: F7P10_15900, lysA (F7P10_27065), F7P10_31785.

This pathway is D-Amino acid metabolism - Actinomadura sp. WMMB 499.
KEGG pathway actw00470
Class: Metabolism > Metabolism of other amino acids
